Proteasomal Pup-dependent pathway in Allokutzneria albata

Class: Protein degradation. Proteins placed by automatic annotation (unreviewed entries).

Other members. Genes: prcA (SAMN04489726_0350, A0A1G9RB41), prcB (SAMN04489726_0349, A0A1G9RBQ3), pafA (SAMN04489726_0354, A0A1G9RBZ6), pup (SAMN04489726_0348, A0A1G9RDI1)
